L-valine biosynthesis in Streptomyces sedi

Class: Amino-acid biosynthesis. Proteins placed by automatic annotation (unreviewed entries).

Sub-pathway: L-valine from pyruvate
Step 1 of 4: acetolactate synthase (EC 2.2.1.6). Genes: FH715_26380 (A0A5C4UPZ3), ilvN (FH715_26375, A0A5C4UR16)
  2 pyruvate + H(+) = (2S)-2-acetolactate + CO2 [RHEA:25249]
Step 2 of 4: ketol-acid reductoisomerase (NADP(+)) (EC 1.1.1.86); ketol-acid reductoisomerase [NAD(P)(+)] (EC 1.1.1.383). Genes: ilvC (FH715_26370, A0A5C4UQ93)
  (2R)-2,3-dihydroxy-3-methylbutanoate + NADP(+) = (2S)-2-acetolactate + NADPH + H(+) [RHEA:22068]
  (2R,3R)-2,3-dihydroxy-3-methylpentanoate + NADP(+) = (S)-2-ethyl-2-hydroxy-3-oxobutanoate + NADPH + H(+) [RHEA:13493]
Step 3 of 4: dihydroxy-acid dehydratase (EC 4.2.1.9). Genes: ilvD (FH715_19725, A0A5C4UYF1)
  (2R)-2,3-dihydroxy-3-methylbutanoate = 3-methyl-2-oxobutanoate + H2O [RHEA:24809]
  (2R,3R)-2,3-dihydroxy-3-methylpentanoate = (S)-3-methyl-2-oxopentanoate + H2O [RHEA:27694]
Step 4 of 4: branched-chain-amino-acid transaminase (EC 2.6.1.42). Genes: FH715_26295 (A0A5C4UQF0)
  L-leucine + 2-oxoglutarate = 4-methyl-2-oxopentanoate + L-glutamate [RHEA:18321]
  L-valine + 2-oxoglutarate = 3-methyl-2-oxobutanoate + L-glutamate [RHEA:24813]
  L-isoleucine + 2-oxoglutarate = (S)-3-methyl-2-oxopentanoate + L-glutamate [RHEA:24801]

Not placed at a step:
Other members. Genes: FH715_09270 (A0A5C4V7D2)
